Thiamine diphosphate biosynthesis in Carboxydocella thermautotrophica

Class: Cofactor biosynthesis. Proteins placed by automatic annotation (unreviewed entries).

Sub-pathway: thiamine phosphate from 4-amino-2-methyl-5-diphosphomethylpyrimidine and 4-methyl-5-(2-phosphoethyl)-thiazole
Step 1 of 1: thiamine phosphate synthase (EC 2.5.1.3). Genes: thiE (CFE_0904, A0A2R4MZ39)
  2-(2-carboxy-4-methylthiazol-5-yl)ethyl phosphate + 4-amino-2-methyl-5-(diphosphooxymethyl)pyrimidine + 2 H(+) = thiamine phosphate + CO2 + diphosphate [RHEA:47848]
  4-methyl-5-(2-phosphooxyethyl)-thiazole + 4-amino-2-methyl-5-(diphosphooxymethyl)pyrimidine + H(+) = thiamine phosphate + diphosphate [RHEA:22328]
  2-[(2R,5Z)-2-carboxy-4-methylthiazol-5(2H)-ylidene]ethyl phosphate + 4-amino-2-methyl-5-(diphosphooxymethyl)pyrimidine + 2 H(+) = thiamine phosphate + CO2 + diphosphate [RHEA:47844]

Sub-pathway: thiamine diphosphate from thiamine phosphate
Step 1 of 1: thiamine-phosphate kinase (EC 2.7.4.16). Genes: thiL (CFE_2260, A0A2R4N2T3)
  thiamine phosphate + ATP = thiamine diphosphate + ADP [RHEA:15913]

Not placed at a step:
Member: phosphomethylpyrimidine synthase (EC 4.1.99.17). Genes: thiC (CFE_0121, A0A2R4MX63), thiC (CFE_1390, A0A2R4N0N2)
  5-amino-1-(5-phospho-beta-D-ribosyl)imidazole + S-adenosyl-L-methionine = 4-amino-2-methyl-5-(phosphooxymethyl)pyrimidine + CO + 5'-deoxyadenosine + formate + L-methionine + 3 H(+) [RHEA:24840]
Member: thiazole synthase (EC 2.8.1.10). Genes: thiG (CFE_0901, A0A2R4MZ88)
  [ThiS sulfur-carrier protein]-C-terminal-Gly-aminoethanethioate + 2-iminoacetate + 1-deoxy-D-xylulose 5-phosphate = [ThiS sulfur-carrier protein]-C-terminal Gly-Gly + 2-[(2R,5Z)-2-carboxy-4-methylthiazol-5(2H)-ylidene]ethyl phosphate + 2 H2O + H(+) [RHEA:26297]
